Pathway: Protein processing in endoplasmic reticulum - Cryptococcus neoformans var. grubii H99
KEGG pathway cng04141
Organism: Cryptococcus neoformans var. grubii H99 (Eukaryotes > Fungi > Basidiomycetes > Tremellomycetes)
Derived from the reference map by orthology, which does not show that the pathway is active here.
Only part of this genome's gene assignments is listed here.
Class: Genetic Information Processing > Folding, sorting and degradation

[Interactions and regulation (reference wiring, genes placed by orthology)]
  CNAG_04194 [SEC13] binds CNAG_04684 [SEC23]/CNAG_06093 [SEC24].

[Genes]
  CNAG_07778: translation initiation factor 2 subunit 1 [K03237]
  CNAG_00334: hsp75-like protein [K03283]
  CNAG_01727: hsp71-like protein [K03283]
  CNAG_01750: hsp72-like protein [K03283]
  CNAG_06150: hsp90-like protein [K04079]
  CNAG_04364: dolichyl-diphosphooligosaccharide-protein glycosyltransferase [K07151; EC 2.4.99.18]
  CNAG_03670: IRE protein kinase [K08852; EC 2.7.11.1, 3.1.26.-]
  CNAG_00060: chaperone regulator [K09503]
  CNAG_01347: co-chaperone [K09523]
  CNAG_06240: protein disulfide-isomerase [K09580; EC 5.3.4.1]
  CNAG_05469: E3 ubiquitin-protein ligase synoviolin [K10601; EC 2.3.2.27]
  CNAG_04743: oligosaccharyltransferase complex subunit beta [K12670]
  CNAG_04851: transitional endoplasmic reticulum ATPase [K13525]
  CNAG_04194: protein transporter SEC13 [K14004]
  CNAG_04684: protein transporter SEC23 [K14006]
  CNAG_06093: protein transporter SEC24 [K14007]
